# RNA biosynthesis > organelle machinery > RNA polymerase activities > plastid-encoded RNA polymerase (PEP) complex > essential co-factor components > component FLN2

Organism: Lactuca sativa
Source: MapMan bin assignment (PLAZA 5.0)

Genes assigned to this bin (1):
- Lsat_1_v5_gn_3_53720

Identifier: 15.6.1.2.2.12
Parent bin: RNA biosynthesis > organelle machinery > RNA polymerase activities > plastid-encoded RNA polymerase (PEP) complex > essential co-factor components
